# Carbon fixation pathways in prokaryotes - Pectobacterium polaris
KEGG pathway ppoa00720
Organism: Pectobacterium polaris (Prokaryotes > Bacteria > Enterobacteria > Pectobacterium)
The steps and any description are KEGG's general ones. This genome's genes are matched to them by orthology.
Only part of this genome's gene assignments is listed here.
Class: Metabolism > Energy metabolism

[Phosphate acetyltransferase-acetate kinase pathway, acetyl-CoA => acetate (module M00579, complete in this genome)]
(1) Acetyl-CoA <=> Acetyl phosphate. Acetyl-CoA + Orthophosphate <=> CoA + Acetyl phosphate (R00230, EC 2.3.1.8). Catalysed by phosphate acetyltransferase: BJK05_09135.
(2) Acetyl phosphate <=> Acetate. ATP + Acetate <=> ADP + Acetyl phosphate (R00315, EC 2.7.2.1). Catalysed by acetate kinase: BJK05_09130.

[Reductive citrate cycle (Arnon-Buchanan cycle) (module M00173, partly present)]
(1) Acetyl-CoA => Pyruvate. 2 Reduced ferredoxin + Acetyl-CoA + CO2 + 2 H+ <=> 2 Oxidized ferredoxin + Pyruvate + CoA (R01196, EC 1.2.7.1). Catalysed by pyruvate-ferredoxin/flavodoxin oxidoreductase: BJK05_08625, BJK05_20550. Alternatively: Pyruvate + CoA + Oxidized flavodoxin <=> Acetyl-CoA + CO2 + Reduced flavodoxin (R10866, EC 1.2.8.1). Catalysed by pyruvate-ferredoxin/flavodoxin oxidoreductase: BJK05_08625, BJK05_20550.
(2) Pyruvate => Phosphoenolpyruvate. ATP + Pyruvate + H2O <=> AMP + Phosphoenolpyruvate + Orthophosphate (R00199, EC 2.7.9.2). Catalysed by pyruvate, water dikinase: BJK05_07595.
(3) Phosphoenolpyruvate => Oxaloacetate. Orthophosphate + Oxaloacetate <=> H2O + Phosphoenolpyruvate + CO2 (R00345, EC 4.1.1.31). Catalysed by phosphoenolpyruvate carboxylase: BJK05_17460.
(4) Oxaloacetate => (S)-Malate. (S)-Malate + NAD+ <=> Oxaloacetate + NADH + H+ (R00342, EC 1.1.1.37). Catalysed by malate dehydrogenase: BJK05_19780.
(5) (S)-Malate <=> Fumarate. (S)-Malate <=> Fumarate + H2O (R01082, EC 4.2.1.2). Catalysed by fumarate hydratase, class I: BJK05_20910; fumarate hydratase, class II: BJK05_05215.
(6) Fumarate <=> Succinate. Quinone + Succinate <=> Hydroquinone + Fumarate (R02164, EC 1.3.5.1). Catalysed by succinate dehydrogenase flavoprotein subunit: BJK05_01380; succinate dehydrogenase iron-sulfur subunit: BJK05_01385; succinate dehydrogenase flavoprotein subunit: BJK05_13780; succinate dehydrogenase iron-sulfur subunit: BJK05_13785.
(7) Succinate => Succinyl-CoA. ATP + Succinate + CoA <=> ADP + Orthophosphate + Succinyl-CoA (R00405, EC 6.2.1.5). Catalysed by succinyl-CoA synthetase alpha subunit: BJK05_01405; succinyl-CoA synthetase beta subunit: BJK05_01400.
(8) Succinyl-CoA => 2-Oxoglutarate. Reaction R01197.
(9) 2-Oxoglutarate => Isocitrate. Isocitrate + NADP+ <=> 2-Oxoglutarate + CO2 + NADPH + H+ (R00267, EC 1.1.1.42). Catalysed by isocitrate dehydrogenase: BJK05_04380.
(10) Isocitrate => cis-Aconitate. Isocitrate <=> cis-Aconitate + H2O (R01900, EC 4.2.1.3). Catalysed by aconitate hydratase: BJK05_06735; aconitate hydratase 2 / 2-methylisocitrate dehydratase: BJK05_12785.
(11) cis-Aconitate => Citrate. Citrate <=> cis-Aconitate + H2O (R01325, EC 4.2.1.3). Catalysed by aconitate hydratase: BJK05_06735; aconitate hydratase 2 / 2-methylisocitrate dehydratase: BJK05_12785.
(12) Citrate => (3S)-Citryl-CoA. Reaction R01322.
(13) (3S)-Citryl-CoA => Oxaloacetate + Acetyl-CoA. Reaction R00354.

[Further reactions]
* Acetyl-CoA => Malonyl-CoA. ATP + Acetyl-CoA + HCO3- <=> ADP + Orthophosphate + Malonyl-CoA (R00742, EC 6.4.1.2). Catalysed by acetyl-CoA carboxylase, biotin carboxylase subunit: BJK05_17920; acetyl-CoA carboxylase carboxyl transferase subunit alpha: BJK05_00005; acetyl-CoA carboxylase carboxyl transferase subunit beta: BJK05_09215; acetyl-CoA carboxylase biotin carboxyl carrier protein: BJK05_17925.
* CO2 => Formate. CO2 + Hydrogen <=> Formate (R12754, EC 1.17.98.5). Catalysed by formate dehydrogenase (hydrogenase) / hydrogen-dependent carbon dioxide reductase: BJK05_02165.
* 10-Formyltetrahydrofolate => 5,10-Methenyltetrahydrofolate. 5,10-Methenyltetrahydrofolate + H2O <=> 10-Formyltetrahydrofolate + H+ (R01655, EC 3.5.4.9). Catalysed by methylenetetrahydrofolate dehydrogenase (NADP+) / methenyltetrahydrofolate cyclohydrolase: BJK05_09770.
* 5,10-Methenyltetrahydrofolate => 5,10-Methylenetetrahydrofolate. 5,10-Methylenetetrahydrofolate + NADP+ <=> 5,10-Methenyltetrahydrofolate + NADPH (R01220, EC 1.5.1.5). Catalysed by methylenetetrahydrofolate dehydrogenase (NADP+) / methenyltetrahydrofolate cyclohydrolase: BJK05_09770.
* 5,10-Methylenetetrahydrofolate => 5-Methyltetrahydrofolate. 5-Methyltetrahydrofolate + NAD+ <=> 5,10-Methylenetetrahydrofolate + NADH + H+ (R07168, EC 1.5.1.54). Catalysed by methylenetetrahydrofolate reductase (NADH): BJK05_15265.
* Acetate => Acetyl-CoA. ATP + Acetate + CoA <=> AMP + Diphosphate + Acetyl-CoA (R00235, EC 6.2.1.1). Catalysed by acetyl-CoA synthetase: BJK05_20485.

[Modules complete in this genome]
* Phosphate acetyltransferase-acetate kinase pathway, acetyl-CoA => acetate (M00579)
